Cell cycle organisation > mitosis and meiosis > meiotic recombination > meiotic crossover > class II interference-insensitive crossover pathway
Trifolium pratense, MapMan bin assignment (PLAZA 5.0)

Identifier: 13.3.5.5.2
Parent bin: Cell cycle organisation > mitosis and meiosis > meiotic recombination > meiotic crossover
Child terms with annotated genes: Cell cycle organisation > mitosis and meiosis > meiotic recombination > meiotic crossover > class II interference-insensitive crossover pathway > MUS81-dependent pathway (2); Cell cycle organisation > mitosis and meiosis > meiotic recombination > meiotic crossover > class II interference-insensitive crossover pathway > MUS81-independent pathway (3); Cell cycle organisation > mitosis and meiosis > meiotic recombination > meiotic crossover > class II interference-insensitive crossover pathway > Holliday junction resolvase (GEN1) (2); Cell cycle organisation > mitosis and meiosis > meiotic recombination > meiotic crossover > class II interference-insensitive crossover pathway > Holliday junction resolvase (SEND1) (1)

Cell cycle organisation > mitosis and meiosis > meiotic recombination > meiotic crossover > class II interference-insensitive crossover pathway > MUS81-dependent pathway (2):
- TPR.G2233
- TPR.G18800

Cell cycle organisation > mitosis and meiosis > meiotic recombination > meiotic crossover > class II interference-insensitive crossover pathway > MUS81-independent pathway (3):
TPR.G14357, TPR.G22177, TPR.G2943

Cell cycle organisation > mitosis and meiosis > meiotic recombination > meiotic crossover > class II interference-insensitive crossover pathway > Holliday junction resolvase (GEN1) (2):
- TPR.G33174
- TPR.G37746

Cell cycle organisation > mitosis and meiosis > meiotic recombination > meiotic crossover > class II interference-insensitive crossover pathway > Holliday junction resolvase (SEND1) (1):
- TPR.G10758
